# Carbohydrate metabolism > nucleotide sugar biosynthesis > UDP-L-arabinose biosynthesis > salvage biosynthesis

Organism: Allium sativum
Source: MapMan bin assignment (PLAZA 5.0)

Carbohydrate metabolism > nucleotide sugar biosynthesis > UDP-L-arabinose biosynthesis > salvage biosynthesis > L-arabinose kinase (3):
Asa2G01625, Asa7G06014, Asa3G04421

Identifier: 3.13.7.2
Parent bin: Carbohydrate metabolism > nucleotide sugar biosynthesis > UDP-L-arabinose biosynthesis
Child terms with annotated genes: Carbohydrate metabolism > nucleotide sugar biosynthesis > UDP-L-arabinose biosynthesis > salvage biosynthesis > L-arabinose kinase (3)
